Organism: Brachypodium distachyon
Source: MapMan bin assignment (PLAZA 5.0)

Genes assigned to this bin (2):
- LOC100823535 (SH3 domain-containing protein 2)
- LOC100825631 (SH3 domain-containing protein 2)

MapMan bin: Vesicle trafficking > endocytic trafficking > ESCRT-mediated sorting > ESCRT-I complex > auxiliary VPS23-interacting component SH3P2
Identifier: 22.4.1.1.4
Parent bin: Vesicle trafficking > endocytic trafficking > ESCRT-mediated sorting > ESCRT-I complex
